Glycerol degradation via glycerol kinase pathway in Solibacillus silvestris StLB046

Class: Polyol metabolism. Proteins placed by automatic annotation (unreviewed entries).

Sub-pathway: sn-glycerol 3-phosphate from glycerol
Step 1 of 1: glycerol kinase (EC 2.7.1.30). Genes: glpK (SSIL_1868, F2F0P7), glpK (SSIL_1695, F2F923)
  glycerol + ATP = sn-glycerol 3-phosphate + ADP + H(+) [RHEA:21644]

Sub-pathway: glycerone phosphate from sn-glycerol 3-phosphate (anaerobic route)
Step 1 of 1: glycerol-3-phosphate dehydrogenase (EC 1.1.5.3). Genes: SSIL_1865 (F2F0P4), SSIL_1693 (F2F921)
  a quinone + sn-glycerol 3-phosphate = dihydroxyacetone phosphate + a quinol [RHEA:18977]
